Organism: Chenopodium quinoa
Source: MapMan bin assignment (MapMan store resource 546)

Genes assigned to this bin (2):
- aur62030833-ra
- aur62026993-ra

MapMan bin: Cell wall organisation > lignin > monolignol biosynthesis > cinnamoyl-CoA reductase (CCR)
Identifier: 21.6.1.5
Parent bin: Cell wall organisation > lignin > monolignol biosynthesis
